# Biotin metabolism - Pogona vitticeps (central bearded dragon)
KEGG pathway pvt00780
Organism: Pogona vitticeps (central bearded dragon) (Eukaryotes > Animals > Reptiles > Squamata)
Genes are placed on KEGG's reference pathway by orthology. The organism may not use every step.
Class: Metabolism > Metabolism of cofactors and vitamins

Biotin (vitamin H or vitamin B7) is the essential cofactor of biotin-dependent carboxylases, such as pyruvate carboxylase and acetyl-CoA carboxylase. Mammals cannot synthesize biotin, while in bacteria, fungi, and plants it is synthesized from pimelate thioester through different pathways. In E. coli and many organisms, pimelate thioester is derived from malonyl-ACP. The pathway starts with the methylation to malonyl-ACP methyl ester, followed by the fatty acid chain elongation cycle to form pimeloyl-ACP methyl ester, which is then demethylated to form pimeloyl-ACP. Pimeloyl-ACP is converted to biotin through the final four steps in the biotin bicyclic ring assembly, which are conserved among biotin-producing organisms. In B. subtilis, biotin is derived from pimeloyl-ACP formed by oxidative cleavage of long-chain acyl-ACPs. Some bacteria synthesize biotin from pimeloyl-CoA derived from pimelate. Biotin is covalently attached to biotin-dependent carboxylase by biotin protein ligase, also known as holocarboxylase synthase in mammals, to form an active holocarboxylase. After degradation of the biotinylated carboxylase into biocytin, it is further degraded by biotinidase to release free biotin, which is recycled in holocarboxylase synthesis. Biotin is catabolized by beta-oxidation of the valeric acid side chain or oxidation of sulfur in the heterocyclic ring.

## Reactions
* Malonyl-[acp] methyl ester => 3-Ketoglutaryl-[acp] methyl ester. Malonyl-[acp] methyl ester + Malonyl-[acyl-carrier protein] <=> 3-Ketoglutaryl-[acp] methyl ester + CO2 + Acyl-carrier protein (R10115, EC 2.3.1.179). Catalysed by 3-oxoacyl-[acyl-carrier-protein] synthase II: OXSM (110086666).
* Glutaryl-[acp] methyl ester => 3-Ketopimeloyl-[acp] methyl ester. Glutaryl-[acp] methyl ester + Malonyl-[acyl-carrier protein] <=> 3-Ketopimeloyl-[acp] methyl ester + CO2 + Acyl-carrier protein (R10119, EC 2.3.1.179). Catalysed by 3-oxoacyl-[acyl-carrier-protein] synthase II: OXSM.
* Biotin => Biotinyl-5'-AMP. ATP + Biotin <=> Diphosphate + Biotinyl-5'-AMP (R01074, EC 6.3.4.10, 6.3.4.11, 6.3.4.15, 6.3.4.9). Catalysed by biotin---protein ligase: HLCS (110076819).
* Biotinyl-5'-AMP => Holo-[carboxylase]. Biotinyl-5'-AMP + Apo-[carboxylase] <=> AMP + Holo-[carboxylase] (R05145, EC 6.3.4.10, 6.3.4.11, 6.3.4.15, 6.3.4.9). Catalysed by biotin---protein ligase: HLCS.
* Biocytin => L-Lysine + Biotin. Biocytin + H2O <=> Biotin + L-Lysine (R01077, EC 3.5.1.12). Catalysed by biotinidase: BTD (110072153).

## Compounds on the reference map, across all species
L-Lysine; Urea; Biotin; 7,8-Diaminononanoate; Pimeloyl-CoA; 8-Amino-7-oxononanoate; Malonyl-[acyl-carrier protein]; Biotinyl-CoA; Dethiobiotin; Pimelate; Biocytin; Biotinyl-5'-AMP; Holo-[carboxylase]; Malonyl-[acp] methyl ester; Pimeloyl-[acyl-carrier protein]; Pimeloyl-[acyl-carrier protein] methyl ester; 3-Ketoglutaryl-[acp] methyl ester; 3-Hydroxyglutaryl-[acp] methyl ester; Enoylglutaryl-[acp] methyl ester; Glutaryl-[acp] methyl ester; 3-Ketopimeloyl-[acp] methyl ester; 3-Hydroxypimeloyl-[acp] methyl ester; Enoylpimeloyl-[acp] methyl ester; Bisnorbiotin; Tetranorbiotin; Biotin sulfoxide; Biotin sulfone; Long-chain acyl-[acyl-carrier protein]; 8-Amino-7-(carboxyamino)nonanoate

## Related pathways
* Fatty acid biosynthesis; Lysine degradation
